One subsystem of EMBL GEMs Syntrophorhabdus aromaticivorans UI, a genome-scale metabolic model of Syntrophorhabdus aromaticivorans UI: 5 reactions and 8 genes.
The model file names no subsystems; reactions are grouped by the subsystem or pathway that their identifiers have in BiGG, VMH, KEGG or MetaCyc, so a group may be only a fragment of its pathway.

- ATP + L-Glutamate + Ammonium → ADP + L-Glutamine + H+ + Phosphate in the cytosol. Glutamine synthetase (EC 6.3.1.2), encoded by WP_028894385.1 or WP_028895914.1.
- 2-Oxoglutarate + L-Glutamine + H+ + Nicotinamide adenine dinucleotide phosphate - reduced → 2 L-Glutamate + Nicotinamide adenine dinucleotide phosphate in the cytosol. Glutamate synthase (NADPH) (EC 1.4.1.13), encoded by (WP_051408879.1 and WP_051409348.1) or (WP_051409348.1 and WP_084219012.1).
- L-Glutamate + H+ → 4-Aminobutanoate + CO2 in the cytosol. Glutamate Decarboxylase (EC 4.1.1.15), encoded by WP_084218782.1.
- L-Glutamate + H2O + Nicotinamide adenine dinucleotide → 2-Oxoglutarate + H+ + Nicotinamide adenine dinucleotide - reduced + Ammonium in the cytosol. Glutamate dehydrogenase  NAD (EC 1.4.1.4), encoded by WP_028894076.1 or WP_028894236.1.
- L-Glutamate + H2O + Nicotinamide adenine dinucleotide phosphate ⇌ 2-Oxoglutarate + H+ + Nicotinamide adenine dinucleotide phosphate - reduced + Ammonium in the cytosol. Glutamate dehydrogenase (NADP) (EC 1.4.1.4), encoded by WP_028894076.1 or WP_028894236.1.

Subsystem: Glutamate metabolism